# Lipid metabolism > glycerolipid metabolism > triacylglycerol biosynthesis > acyl-CoA:diacylglycerol acyltransferase activities > cytosolic acyl-CoA:diacylglycerol acyltransferase (DGAT3)

Organism: Zea mays
Source: MapMan bin assignment (MapMan store resource 537)

Genes assigned to this bin (1):
- LOC100276511 (uncharacterized LOC100276511)

Identifier: 5.2.3.1.3
Parent bin: Lipid metabolism > glycerolipid metabolism > triacylglycerol biosynthesis > acyl-CoA:diacylglycerol acyltransferase activities
